A KEGG organism pathway
Organism: Staphylococcus auricularis (Prokaryotes > Bacteria > Bacilli > Staphylococcus)
Genes are placed on KEGG's reference pathway by orthology. The organism may not use every step.

Genes
  I6G39_09050: undecaprenyl/decaprenyl-phosphate alpha-N-acetylglucosaminyl 1-phosphate transferase [K02851; EC 2.7.8.33, 2.7.8.35]

Name of this pathway: O-Antigen repeat unit biosynthesis - Staphylococcus auricularis
KEGG pathway saul00542
Class: Metabolism > Glycan biosynthesis and metabolism
